Organism: Kushneria indalinina DSM 14324. Proteins placed by automatic annotation (unreviewed entries).

Sub-pathway: L-serine from 3-phospho-D-glycerate
Step 1 of 3: phosphoglycerate dehydrogenase (EC 1.1.1.95); 2-oxoglutarate reductase (EC 1.1.1.399). Genes: C8D72_3071 (A0A3D9DSH5)
  (2R)-3-phosphoglycerate + NAD(+) = 3-phosphooxypyruvate + NADH + H(+) [RHEA:12641]
  (R)-2-hydroxyglutarate + NAD(+) = 2-oxoglutarate + NADH + H(+) [RHEA:49612]
Step 2 of 3: phosphoserine transaminase (EC 2.6.1.52). Genes: serC (C8D72_1184, A0A3D9E218)
  O-phospho-L-serine + 2-oxoglutarate = 3-phosphooxypyruvate + L-glutamate [RHEA:14329]
  4-(phosphooxy)-L-threonine + 2-oxoglutarate = (R)-3-hydroxy-2-oxo-4-phosphooxybutanoate + L-glutamate [RHEA:16573]
Step 3 of 3: phosphoserine phosphatase (EC 3.1.3.3). Genes: C8D72_2771 (A0A3D9DVH7)
  O-phospho-D-serine + H2O = D-serine + phosphate [RHEA:24873]
  O-phospho-L-serine + H2O = L-serine + phosphate [RHEA:21208]

Pathway: L-serine biosynthesis (amino-acid biosynthesis) in Kushneria indalinina DSM 14324.
